One subsystem of Methylophilus_sp__Leaf414_SEED_model (roschlec/phdproject), a genome-scale metabolic model of Methylophilus sp. Leaf414: 7 reactions and 6 genes.
The model file names no subsystems; reactions are grouped by the subsystem or pathway that their identifiers have in BiGG, VMH, KEGG or MetaCyc, so a group may be only a fragment of its pathway.

1. 2S 3R 3 hydroxybutane 1 2 3 tricarboxylate pyruvate lyase succinate forming, EC 4.1.3.30
   Methylisocitrate <-> Pyruvate + Succinate  (cytosol_0)
   Genes: fig|6666666.367529.peg.2280

2. Malonyl CoA pyruvate carboxytransferase, EC 2.1.3.1
   Pyruvate + Malonyl-CoA <-> Acetyl-CoA + Oxaloacetate  (cytosol_0)
   Genes: fig|6666666.367529.peg.563

3. (S)-2-Methyl-3-oxopropanoyl-CoA:pyruvate carboxyltransferase, EC 2.1.3.1
   Pyruvate + D-methylmalonyl-CoA <-> Oxaloacetate + Propionyl-CoA  (cytosol_0)
   Genes: fig|6666666.367529.peg.563

4. propanoyl CoA oxaloacetate C propanoyltransferase thioester hydrolysing 1 carboxyethyl forming, EC 2.3.3.5, 4.1.3.31
   H2O + Oxaloacetate + Propionyl-CoA -> CoA + H+ + 2-Methylcitrate  (cytosol_0)
   Genes: fig|6666666.367529.peg.2279

5. 2-Hydroxybutane-1,2,3-tricarboxylate hydro-lyase, EC 4.2.1.79
   2-Methylcitrate <-> H2O + cis-2-Methylaconitate  (cytosol_0)
   Genes: fig|6666666.367529.peg.2278

6. 3 oxopropanoate NADP plus oxidoreductase CoA malonylating, EC 1.2.1.-, 1.2.1.18, 1.2.1.75
   NADP + CoA + 3-Oxopropanoate <-> NADPH + H+ + Malonyl-CoA  (cytosol_0)
   Genes: fig|6666666.367529.peg.2468

7. 2-Hydroxybutyrate:NAD+ oxidoreductase, EC 1.1.1.27
   NAD + 2-Hydroxybutyrate <-> NADH + H+ + 2-Oxobutyrate  (cytosol_0)
   Genes: fig|6666666.367529.peg.1650

Subsystem: Propanoate metabolism